Rhizobium sp. B230/85
=====================

Carbohydrate-active enzymes of this genome, by CAZy family (locus or protein name [GenBank protein]).
Taxonomy ID: 2819994
Lineage: cellular organisms; Bacteria; Pseudomonadati; Pseudomonadota; Alphaproteobacteria; Hyphomicrobiales; Rhizobiaceae; Rhizobium/Agrobacterium group; Rhizobium; unclassified Rhizobium
Glycoside Hydrolases (GH) in 60 proteins; GlycosylTransferases (GT) in 79 proteins; Carbohydrate Esterases (CE) in 4 proteins; Carbohydrate-Binding Modules (CBM) in 8 proteins

GH1 (1): J5289_16585 [QXZ95771.1]
GH2 (3): J5289_11760 [QXZ94889.1]; J5289_23655 [QXZ98281.1]; J5289_01000 [QXZ97692.1]
GH3 (2): J5289_12345 (NagZ) [QXZ94993.1]; J5289_19920 [QXZ98807.1]
GH4 (2): J5289_26005 [QXZ99246.1]; J5289_25980 [QXZ99242.1]
GH5 (3): J5289_19530 [QXZ98735.1]; J5289_03110 [QXZ96595.1]; J5289_21245 [QXZ99032.1]
GH8 (2): J5289_03880 [QXZ96732.1]; J5289_17745 [QXZ95980.1]
GH13 (6): J5289_03905 (TreY) [QXZ96737.1]; J5289_25120 (TreS) [QXZ99366.1]; J5289_20270 (TreS) (fragment) [QXZ98867.1]; J5289_14435 [QXZ95364.1]; J5289_09580 (AmyA) [QXZ94485.1]; J5289_05430 [QXZ97019.1]
GH15 (1): J5289_12615 [QXZ95041.1]
GH16 (2): J5289_20570 [QXZ98918.1]; J5289_03825 [QXZ96721.1]
GH19 (1): J5289_07625 [QXZ97414.1]
GH23 (6): J5289_13315 [QXZ95165.1]; J5289_08020 [QXZ97485.1]; J5289_20455 [QXZ98899.1]; J5289_20620 [QXZ98928.1]; J5289_20475 [QXZ98903.1]; J5289_13285 [QXZ95159.1]
GH25 (3): J5289_06260 [QXZ97170.1]; J5289_13335 [QXZ95169.1]; J5289_21955 [QXZ97983.1]
GH38 (1): J5289_20060 [QXZ98832.1]
GH43+CBM91 (1): J5289_11740 [QXZ94885.1]
GH51 (1): J5289_25375 [QXZ99411.1]
GH77 (1): J5289_10990 (MalQ) [QXZ94745.1]
GH94 (1): J5289_15640 [QXZ95590.1]
GH102 (1): J5289_01870 [QXZ96383.1]
GH103 (4): J5289_17465 [QXZ95929.1]; J5289_13340 [QXZ95170.1]; J5289_16150 [QXZ95689.1]; J5289_01675 [QXZ96349.1]
GH106 (1): J5289_19960 [QXZ98815.1]
GH127 (2): J5289_24915 [QXZ98500.1]; J5289_06900 [QXZ97287.1]
GH144 (1): J5289_00885 [QXZ97689.1]
GHnc (4): J5289_21825 [QXZ97960.1]; J5289_05325 [QXZ97758.1]; J5289_28335 [QXZ99735.1]; J5289_26370 [QXZ99308.1]
GHnc+GH13 (1): J5289_25115 [QXZ99365.1]
GT1 (2): J5289_03920 [QXZ96740.1]; J5289_03930 [QXZ96742.1]
GT2 (20): J5289_17755 (BcsA) [QXZ95982.1]; J5289_03795 [QXZ96715.1]; J5289_21495 [QXZ99072.1]; J5289_07920 [QXZ97470.1]; J5289_21000 [QXZ99150.1]; J5289_12670 [QXZ95052.1]; J5289_03790 [QXZ96714.1]; J5289_21450 [QXZ99066.1]; J5289_09160 [QXZ94415.1]; J5289_03890 (BcsA) [QXZ96734.1]; J5289_20590 [QXZ98922.1]; J5289_21775 [QXZ97952.1]; J5289_03785 [QXZ96713.1]; J5289_22475 [QXZ98070.1]; J5289_21065 [QXZ99004.1]; J5289_21440 [QXZ99064.1]; J5289_04845 [QXZ97753.1]; J5289_08855 [QXZ97818.1]; J5289_25880 [QXZ99224.1]; J5289_21085 [QXZ99008.1]
GT2+GT2 (1): J5289_21015 [QXZ98994.1]
GT4 (23): J5289_03925 [QXZ96741.1]; J5289_08825 [QXZ97631.1]; J5289_14475 [QXZ95372.1]; J5289_20565 [QXZ98917.1]; J5289_22195 [QXZ99166.1]; J5289_22235 [QXZ98027.1]; J5289_22225 [QXZ98025.1]; J5289_20780 [QXZ98954.1]; J5289_13925 [QXZ97884.1]; J5289_08810 [QXZ97629.1]; J5289_17810 [QXZ95992.1]; J5289_13095 [QXZ97875.1]; J5289_00995 [QXZ97691.1]; J5289_20580 [QXZ98920.1]; J5289_21445 [QXZ99065.1]; J5289_20530 [QXZ99144.1]; J5289_20775 (fragment) [QXZ99146.1]; J5289_03980 [QXZ96749.1]; J5289_22205 [QXZ98022.1]; J5289_20990 [QXZ98990.1]; J5289_21565 (fragment) [QXZ99083.1]; J5289_20605 [QXZ98925.1]; J5289_03800 [QXZ96716.1]
GT4+GH1 (1): J5289_20770 [QXZ98953.1]
GT4+GTnc (1): J5289_20545 [QXZ98913.1]
GT5 (1): J5289_16390 (GlgA) [QXZ95734.1]
GT8 (1): J5289_15700 [QXZ95602.1]
GT19 (1): J5289_10265 (LpxB) [QXZ94611.1]
GT20 (1): J5289_03665 (OtsA) [QXZ96691.1]
GT25 (6): J5289_19230 [QXZ98686.1]; J5289_03120 [QXZ96597.1]; J5289_24515 [QXZ98434.1]; J5289_05555 [QXZ97042.1]; J5289_17010 [QXZ95850.1]; J5289_25900 [QXZ99514.1]
GT26 (1): J5289_21435 [QXZ99063.1]
GT28 (1): J5289_13225 (MurG) [QXZ95149.1]
GT30 (1): J5289_05935 (WaaA) [QXZ97109.1]
GT35 (1): J5289_16375 [QXZ95731.1]
GT41 (2): J5289_05275 [QXZ96990.1]; J5289_16300 [QXZ95717.1]
GT51 (5): J5289_07595 [QXZ97408.1]; J5289_09390 [QXZ94456.1]; J5289_01210 (MtgA) [QXZ96265.1]; J5289_12625 (PbpC) [QXZ95043.1]; J5289_17290 [QXZ95898.1]
GT73 (1): J5289_13930 [QXZ95273.1]
GT83 (1): J5289_07915 [QXZ97469.1]
GT84+GH189+GH94 (1): J5289_01330 [QXZ96286.1]
GT119 (1): J5289_13230 (FtsW) [QXZ95150.1]
GT121 (2): J5289_04075 [QXZ96768.1]; J5289_05565 [QXZ97044.1]
GTnc (3): J5289_03020 [QXZ96580.1]; J5289_20785 [QXZ98955.1]; J5289_06065 [QXZ97133.1]
CE4 (1): J5289_14605 (PuuE) [QXZ95396.1]
CE9 (2): J5289_01065 (NagA) [QXZ96237.1]; J5289_19290 [QXZ98694.1]
CE11 (1): J5289_13185 [QXZ95141.1]
CBM48+GH13 (5): J5289_03995 (GlgX) [QXZ96752.1]; J5289_25125 (GlgB) [QXZ99367.1]; J5289_16400 (GlgX) [QXZ95736.1]; J5289_02765 (TreZ) [QXZ96532.1]; J5289_16380 (GlgB) [QXZ95732.1]
CBM50 (1): J5289_16090 [QXZ95678.1]
CBM50+CBM50 (1): J5289_12305 [QXZ94985.1]